Pathway: Sulfur relay system - Oligella ureolytica
KEGG pathway oue04122
Organism: Oligella ureolytica (Prokaryotes > Bacteria > Betaproteobacteria > Oligella)
Derived from the reference map by orthology, which does not show that the pathway is active here.
Class: Genetic Information Processing > Folding, sorting and degradation

## Interactions and regulation (reference wiring, genes placed by orthology)
  Key: -> activation, -| inhibition, => induced expression, =| repressed expression, --- binding, -+- dissociation, ..> indirect effect, -/- lost interaction, ... state change.
  I6G29_11400 [iscS] -> I6G29_12710 [TST]
  I6G29_11400 [iscS] -> I6G29_11330 [tusA]
  I6G29_00485 [moaD] --- moeB
  I6G29_00485 [moaD] -> I6G29_00490 [MOCS2B]
  I6G29_11400 [iscS] -> moeB

## Genes
  I6G29_11400: IscS subfamily cysteine desulfurase [K04487; EC 2.8.1.7]
  I6G29_12710: sulfurtransferase [K01011; EC 2.8.1.1, 2.8.1.2]
  I6G29_11330: sulfurtransferase TusA family protein [K04085; EC 2.8.1.-]
  mnmA (I6G29_03275): tRNA 2-thiouridine(34) synthase MnmA [K00566; EC 2.8.1.13]
  I6G29_00490: molybdenum cofactor biosynthesis protein MoaE [K03635; EC 2.8.1.12]
  moaA (I6G29_00530): GTP 3',8-cyclase MoaA [K03639; EC 4.1.99.22]
  I6G29_00485: MoaD/ThiS family protein [K03636]
  moeB (I6G29_09425): molybdopterin-synthase adenylyltransferase MoeB [K21029; EC 2.7.7.80]
  moaC (I6G29_00520): cyclic pyranopterin monophosphate synthase MoaC [K03637; EC 4.6.1.17]
  mog (I6G29_00525): molybdopterin adenylyltransferase [K03831; EC 2.7.7.75]
  thiS (I6G29_04375): sulfur carrier protein ThiS [K03154]
